Purine nucleoside salvage in Allochromatium warmingii

Class: Purine metabolism. Proteins placed by automatic annotation (unreviewed entries).

Member: S-methyl-5'-thioinosine phosphorylase (EC 2.4.2.44). Genes: SAMN05421644_1302 (A0A1H3H795)
  S-methyl-5'-thioinosine + phosphate = 5-(methylsulfanyl)-alpha-D-ribose 1-phosphate + hypoxanthine [RHEA:30643]
